N-acetylmuramate degradation in Pedobacter caeni

Class: Amino-sugar metabolism. Proteins placed by automatic annotation (unreviewed entries).

Member: N-acetylmuramic acid 6-phosphate etherase (EC 4.2.1.126). Genes: murQ (SAMN04488522_108214, A0A1M5NNV6)
  N-acetyl-D-muramate 6-phosphate + H2O = N-acetyl-D-glucosamine 6-phosphate + (R)-lactate [RHEA:26410]
